A KEGG organism pathway
Organism: Myotis davidii (David's myotis) (Eukaryotes > Animals > Mammals > Chiroptera)
The steps and any description are KEGG's general ones. This genome's genes are matched to them by orthology.

Interactions and regulation (reference wiring, genes placed by orthology):
* PTEN has lost its interaction with Phosphatidylinositol-3,4,5-trisphosphate.
* EGF activates EGFR.
* EGFR activates PIK3CA group (PIK3CA, PIK3CB, PIK3CD, PIK3R1, PIK3R3, PIK3R2) and GRB2.
* GRB2 activates SOS2/SOS1.
* SOS2/SOS1 activates HRAS/KRAS/NRAS.
* HRAS/KRAS/NRAS activates BRAF/RAF1/ARAF.
* BRAF/RAF1/ARAF activates MAP2K1/MAP2K2 by phosphorylation.
* MAP2K1/MAP2K2 activates MAPK1/MAPK3 by phosphorylation.
* MAPK1/MAPK3 activates ELK1 by phosphorylation.
* PIK3CA group is linked to PDPK1 and ILK via Phosphatidylinositol-3,4,5-trisphosphate.
* ILK activates AKT3/AKT2 by phosphorylation.
* AKT3/AKT2 inhibits CASP9, BAD and FOXO3 by phosphorylation.
* PDPK1 activates AKT3/AKT2 by phosphorylation.
* KRAS activates BRAF/RAF1/ARAF.
* The complex of AXIN1/AXIN2 + GSK3B + APC/APC2 has lost its interaction with CTNNB1.
* CTNNB1 activates TCF7 group (TCF7, TCF7L1, TCF7L2, LEF1).
* TCF7 group induces expression of MYC and CCND1.
* TP53 has lost its interaction with CDKN1A, GADD45B/GADD45A/GADD45G, BAX, BAK1, DDB2 and POLK.

Genes:
* PIK3CA (102758951): phosphatidylinositol-4,5-bisphosphate 3-kinase catalytic subunit alpha [K00922; EC 2.7.1.153]
* PIK3CB (102764343): phosphatidylinositol-4,5-bisphosphate 3-kinase catalytic subunit beta [K00922; EC 2.7.1.153]
* PIK3CD (102766356): phosphatidylinositol-4,5-bisphosphate 3-kinase catalytic subunit delta [K00922; EC 2.7.1.153]
* PTEN (102755323): phosphatase and tensin homolog [K01110; EC 3.1.3.16, 3.1.3.48, 3.1.3.67]
* APC (102751934): APC, WNT signaling pathway regulator [K02085]
* APC2 (102768246): APC2, WNT signaling pathway regulator [K02085]
* CTNNB1 (102773658): catenin beta 1 [K02105]
* AXIN1 (102759594): axin 1 [K02157]
* BAD (102771665): BCL2 associated agonist of cell death [K02158]
* BAX (102761803): BCL2 associated X, apoptosis regulator [K02159]
* TCF7 (102757003): transcription factor 7 (T-cell specific, HMG-box) [K02620]
* PIK3R1 (102753036): phosphoinositide-3-kinase regulatory subunit 1 [K02649]
* PIK3R3 (102760468): phosphoinositide-3-kinase regulatory subunit 3 [K02649]
* PIK3R2 (102763670): phosphoinositide-3-kinase regulatory subunit 2 [K02649]
* HRAS (102762537): HRas proto-oncogene, GTPase [K02833]
* GSK3B (102751662): glycogen synthase kinase 3 beta [K03083; EC 2.7.11.26]
* SOS2 (102763262): SOS Ras/Rho guanine nucleotide exchange factor 2 [K03099]
* SOS1 (102768105): SOS Ras/Rac guanine nucleotide exchange factor 1 [K03099]
* POLK (102767828): DNA polymerase kappa [K03511; EC 2.7.7.7]
* EGF (102758044): epidermal growth factor [K04357]
* EGFR (102775204): epidermal growth factor receptor [K04361; EC 2.7.10.1]
* GRB2 (102754991): growth factor receptor bound protein 2 [K04364]
* BRAF (102760422): B-Raf proto-oncogene, serine/threonine kinase [K04365; EC 2.7.11.1]
* RAF1 (102772748): Raf-1 proto-oncogene, serine/threonine kinase [K04366; EC 2.7.11.1]
* MAP2K1 (102763997): mitogen-activated protein kinase kinase 1 [K04368; EC 2.7.12.2]
* MAP2K2 (102757282): mitogen-activated protein kinase kinase 2 [K04369; EC 2.7.12.2]
* MAPK1 (102769037): mitogen-activated protein kinase 1 [K04371; EC 2.7.11.24]
* MAPK3 (102775211): mitogen-activated protein kinase 3 [K04371; EC 2.7.11.24]
* ELK1 (102755127): ELK1, ETS transcription factor [K04375]
* MYC (102758544): v-myc avian myelocytomatosis viral oncogene homolog [K04377]
* AXIN2 (102760211): axin 2 [K04385]
* CASP9 (102759481): caspase 9 [K04399; EC 3.4.22.62]
* GADD45B (102751752): growth arrest and DNA damage inducible beta [K04402]
* GADD45A (102752386): growth arrest and DNA damage inducible alpha [K04402]
* GADD45G (102771581): growth arrest and DNA damage inducible gamma [K04402]
* TP53 (102759012): tumor protein p53 [K04451]
* AKT3 (102772266): AKT serine/threonine kinase 3 [K04456; EC 2.7.11.1]
* AKT2 (102773065): AKT serine/threonine kinase 2 [K04456; EC 2.7.11.1]
* TCF7L1 (102768915): transcription factor 7 like 1 [K04490]
* TCF7L2 (102767014): transcription factor 7 like 2 [K04491]
* LEF1 (102767379): lymphoid enhancer binding factor 1 [K04492]
* CCND1 (102759793): cyclin D1 [K04503]
* ERBB2 (102771013): erb-b2 receptor tyrosine kinase 2 [K05083; EC 2.7.10.1]
* 102763531: cadherin-1 [K05689]
* CDH1 (102771627): cadherin-1 [K05689]
* CTNNA1 (102758966): catenin alpha 1 [K05691]
* CTNNA3 (102760147): catenin alpha 3 [K05691]
* CTNNA2 (102772904): catenin alpha 2 [K05691]
* ILK (102764668): integrin linked kinase [K06272; EC 2.7.11.1]
* PDPK1 (102756818): 3-phosphoinositide dependent protein kinase 1 [K06276; EC 2.7.11.1]
* CDKN1A (102773038): cyclin dependent kinase inhibitor 1A [K06625]
* KRAS (102762284): KRAS proto-oncogene, GTPase [K07827]
* NRAS (102761492): neuroblastoma RAS viral oncogene homolog [K07828]
* MLH1 (102761013): mutL homolog 1 [K08734]
* ARAF (102755690): A-Raf proto-oncogene, serine/threonine kinase [K08845; EC 2.7.11.1]
* FOXO3 (102751393): forkhead box O3 [K09408]
* DDB2 (102756511): damage specific DNA binding protein 2 [K10140]
* BAK1 (102764949): BCL2 antagonist/killer 1 [K14021]

Name of this pathway: Endometrial cancer - Myotis davidii (David's myotis)
KEGG pathway myd05213
Class: Human Diseases > Cancer: specific types

Endometrial cancer (EC) is the most common gynaecological malignancy and the fourth most common malignancy in women in the developed world after breast, colorectal and lung cancer. Two types of endometrial carcinoma are distinguished with respect to biology and clinical course. Type-I carcinoma is related to hyperestrogenism by association with endometrial hyperplasia, frequent expression of estrogen and progesterone receptors and younger age, whereas type-II carcinoma is unrelated to estrogen, associated with atrophic endometrium, frequent lack of estrogen and progesterone receptors and older age. The morphologic differences in these cancers are mirrored in their molecular genetic profile with type I showing defects in DNA-mismatch repair and mutations in PTEN, K-ras, and beta-catenin, and type II showing aneuploidy, p53 mutations, and her2/neu amplification.
